Tetrahydrofolate biosynthesis in Lactobacillus helveticus CIRM-BIA 953

Class: Cofactor biosynthesis. Proteins placed by automatic annotation (unreviewed entries).

Sub-pathway: 5,6,7,8-tetrahydrofolate from 7,8-dihydrofolate
Step 1 of 1: dihydrofolate reductase (EC 1.5.1.3). Genes: LHCIRMBIA953_02224 (U4QIC5)
  (6S)-5,6,7,8-tetrahydrofolate + NADP(+) = 7,8-dihydrofolate + NADPH + H(+) [RHEA:15009]
